A KEGG organism pathway
Organism: Isosphaera pallida (Prokaryotes > Bacteria > Planctomycetota > Isosphaera)
Projected from a reference pathway through KEGG orthologs, so not all of it need apply to this organism.

## Reactions
  D-Glucose 1-phosphate => dTDP-glucose. dTTP + D-Glucose 1-phosphate <=> Diphosphate + dTDP-glucose (R02328, EC 2.7.7.24). Catalysed by glucose-1-phosphate thymidylyltransferase: Isop_1451.
  dTDP-glucose => dTDP-4-oxo-6-deoxy-D-glucose. dTDP-glucose <=> dTDP-4-oxo-6-deoxy-D-glucose + H2O (R06513, EC 4.2.1.46). Catalysed by dTDP-glucose 4,6-dehydratase: Isop_1450, Isop_2272.

Name of this pathway: Acarbose and validamycin biosynthesis - Isosphaera pallida
KEGG pathway ipa00525
Class: Metabolism > Biosynthesis of other secondary metabolites
